Pathway: Tyrosine metabolism - Microbacterium maritypicum
KEGG pathway mliq00350
Organism: Microbacterium maritypicum (Prokaryotes > Bacteria > Actinomycetota > Microbacterium)
The steps and any description are KEGG's general ones. This genome's genes are matched to them by orthology.
Class: Metabolism > Amino acid metabolism

## Reactions
- L-Tyrosine <=> 3-(4-Hydroxyphenyl)pyruvate. L-Tyrosine + 2-Oxoglutarate <=> 3-(4-Hydroxyphenyl)pyruvate + L-Glutamate (R00734, EC 2.6.1.1, 2.6.1.9). Catalysed by aspartate aminotransferase: NMQ05_14395; histidinol-phosphate aminotransferase: NMQ05_06555, hisC (NMQ05_12730), NMQ05_17425.
- 2-Hydroxy-5-carboxymethylmuconate semialdehyde <=> 5-Carboxymethyl-2-hydroxymuconate. 2-Hydroxy-5-carboxymethylmuconate semialdehyde + NAD+ + H2O <=> 5-Carboxymethyl-2-hydroxymuconate + NADH + H+ (R04418, EC 1.2.1.60). Catalysed by 5-carboxymethyl-2-hydroxymuconic-semialdehyde dehydrogenase: hpaE (NMQ05_05660).
- 3,4-Dihydroxyphenylacetate => Homovanillate. S-Adenosyl-L-methionine + 3,4-Dihydroxyphenylacetate <=> S-Adenosyl-L-homocysteine + Homovanillate (R03304, EC 2.1.1.6). Catalysed by catechol O-methyltransferase: NMQ05_12220.
- Tyramine => 4-Hydroxyphenylacetaldehyde. Tyramine + H2O + Oxygen <=> 4-Hydroxyphenylacetaldehyde + Ammonia + Hydrogen peroxide (R02382, EC 1.4.3.21). Catalysed by primary-amine oxidase: NMQ05_12590.
- 2-Hydroxyhepta-2,4-dienedioate => 2,4-Dihydroxyhept-2-enedioate. 2-Hydroxyhepta-2,4-dienedioate + H2O <=> 2,4-Dihydroxyhept-2-enedioate (R06897, EC 4.2.1.-). Catalysed by 2-oxo-hept-3-ene-1,7-dioate hydratase: NMQ05_05650.
- 2,4-Dihydroxyhept-2-enedioate => Succinate semialdehyde. Succinate semialdehyde + Pyruvate <=> 2,4-Dihydroxyhept-2-enedioate (R01647, EC 4.1.2.52). Catalysed by 4-hydroxy-2-oxoheptanedioate aldolase: NMQ05_05645.
- Succinate semialdehyde => Succinate. Succinate semialdehyde + NAD+ + H2O <=> Succinate + NADH + H+ (R00713, EC 1.2.1.16). Catalysed by succinate-semialdehyde dehydrogenase / glutarate-semialdehyde dehydrogenase: NMQ05_12385, NMQ05_14290, NMQ05_14295.
- Succinate semialdehyde => Succinate. Succinate semialdehyde + NADP+ + H2O <=> Succinate + NADPH + H+ (R00714, EC 1.2.1.16, 1.2.1.79). Catalysed by succinate-semialdehyde dehydrogenase / glutarate-semialdehyde dehydrogenase: NMQ05_12385, NMQ05_14290, NMQ05_14295.
- 2-Oxohept-3-enedioate => 2,4-Dihydroxyhept-2-enedioate. 2-Oxohept-3-enedioate + H2O <=> 2,4-Dihydroxyhept-2-enedioate (R04132, EC 4.2.1.-). Catalysed by 2-oxo-hept-3-ene-1,7-dioate hydratase: NMQ05_05650.
- Dopamine => 3,4-Dihydroxyphenylacetaldehyde. Dopamine + H2O + Oxygen <=> 3,4-Dihydroxyphenylacetaldehyde + Ammonia + Hydrogen peroxide (R04300, EC 1.4.3.21). Catalysed by primary-amine oxidase: NMQ05_12590.
- Dopamine => 3-Methoxytyramine. S-Adenosyl-L-methionine + Dopamine <=> S-Adenosyl-L-homocysteine + 3-Methoxytyramine (R04301, EC 2.1.1.6). Catalysed by catechol O-methyltransferase: NMQ05_12220.
- 3,4-Dihydroxymandelate <=> 3-Methoxy-4-hydroxymandelate. S-Adenosyl-L-methionine + 3,4-Dihydroxymandelate <=> S-Adenosyl-L-homocysteine + 3-Methoxy-4-hydroxymandelate (R04887, EC 2.1.1.6). Catalysed by catechol O-methyltransferase: NMQ05_12220.
- L-Noradrenaline => L-Normetanephrine. S-Adenosyl-L-methionine + L-Noradrenaline <=> S-Adenosyl-L-homocysteine + L-Normetanephrine (R02534, EC 2.1.1.6). Catalysed by catechol O-methyltransferase: NMQ05_12220.
- L-Adrenaline => L-Metanephrine. S-Adenosyl-L-methionine + L-Adrenaline <=> S-Adenosyl-L-homocysteine + L-Metanephrine (R02920, EC 2.1.1.6). Catalysed by catechol O-methyltransferase: NMQ05_12220.
- 3,4-Dihydroxyphenylethyleneglycol <=> 3,4-Dihydroxymandelaldehyde. 3,4-Dihydroxyphenylethyleneglycol + NAD+ <=> 3,4-Dihydroxymandelaldehyde + NADH + H+ (R04880, EC 1.1.1.1). Catalysed by alcohol dehydrogenase, propanol-preferring: adhP (NMQ05_09020).
- 3,4-Dihydroxyphenylethyleneglycol => 3-Methoxy-4-hydroxyphenylethyleneglycol. S-Adenosyl-L-methionine + 3,4-Dihydroxyphenylethyleneglycol <=> S-Adenosyl-L-homocysteine + 3-Methoxy-4-hydroxyphenylethyleneglycol (R04881, EC 2.1.1.6). Catalysed by catechol O-methyltransferase: NMQ05_12220.
